A KEGG organism pathway
Organism: Streptococcus pluranimalium (Prokaryotes > Bacteria > Bacilli > Streptococcus)
The steps and any description are KEGG's general ones. This genome's genes are matched to them by orthology.

Reactions
  di-trans,poly-cis-Undecaprenyl diphosphate => di-trans,poly-cis-Undecaprenyl phosphate. di-trans,poly-cis-Undecaprenyl diphosphate + H2O <=> di-trans,poly-cis-Undecaprenyl phosphate + Orthophosphate (R05627, EC 3.6.1.27). Catalysed by undecaprenyl-diphosphatase: C0J00_08810.
  UDP-N-acetyl-D-glucosamine + di-trans,poly-cis-Undecaprenyl phosphate => N-Acetyl-alpha-D-glucosaminyl-diphospho-ditrans,octacis-undecaprenol. UDP-N-acetyl-D-glucosamine + di-trans,poly-cis-Undecaprenyl phosphate <=> N-Acetyl-alpha-D-glucosaminyl-diphospho-ditrans,octacis-undecaprenol + UMP (R12859, EC 2.7.8.33). Catalysed by UDP-GlcNAc:undecaprenyl-phosphate/decaprenyl-phosphate GlcNAc-1-phosphate transferase: C0J00_01410.
  CDP-glycerol + 4-O-[(2R)-1-Glycerophospho]-N-acetyl-beta-D-mannosaminyl-(1->4)-N-acetyl-alpha-D-glucosaminyl-diphospho-ditrans,octacis-undecaprenol => PolyGroP-WTA. n CDP-glycerol + 4-O-[(2R)-1-Glycerophospho]-N-acetyl-beta-D-mannosaminyl-(1->4)-N-acetyl-alpha-D-glucosaminyl-diphospho-ditrans,octacis-undecaprenol <=> n CMP + PolyGroP-WTA (R12861, EC 2.7.8.12). Catalysed by CDP-glycerol glycerophosphotransferase: C0J00_05550.
  UDP-N-acetyl-alpha-D-glucosamine => UDP-2-acetamido-4-dehydro-2,6-dideoxyglucose. UDP-N-acetyl-alpha-D-glucosamine <=> UDP-2-acetamido-4-dehydro-2,6-dideoxyglucose + H2O (R10266, EC 4.2.1.135). Catalysed by UDP-N-acetylglucosamine 4,6-dehydratase: C0J00_05610.
  Phosphatidylglycerol + Glc2-DAG => GroP-Glc2DAG. Phosphatidylglycerol + Glc2-DAG <=> 1,2-Diacyl-sn-glycerol + GroP-Glc2DAG (R12900, EC 2.7.8.20). Catalysed by lipoteichoic acid synthase: C0J00_06535.
  Phosphatidylglycerol + GroP-Glc2DAG => Polyglycerolphosphate lipoteichoic acid. n Phosphatidylglycerol + GroP-Glc2DAG <=> n 1,2-Diacyl-sn-glycerol + Polyglycerolphosphate lipoteichoic acid (R12901). Catalysed by lipoteichoic acid synthase: C0J00_06535.
  UDP-D-glucose + 1,2-Diacyl-sn-glycerol => alpha-Glc-DAG. UDP-D-glucose + 1,2-Diacyl-sn-glycerol <=> UDP + alpha-Glc-DAG (R12902, EC 2.4.1.337). Catalysed by 1,2-diacylglycerol 3-alpha-glucosyltransferase: C0J00_02745.
  Phosphatidylglycerol + GroP-Gal-Glc-DAG => Polyglycerolphosphate lipoteichoic acid. n Phosphatidylglycerol + GroP-Gal-Glc-DAG <=> n 1,2-Diacyl-sn-glycerol + Polyglycerolphosphate lipoteichoic acid (R12813). Catalysed by lipoteichoic acid synthase: C0J00_06535.

Other genes on the map
  C0J00_02135: transporter [K01005; EC 2.7.8.-]
  C0J00_05630: LytR family transcriptional regulator [K01005; EC 2.7.8.-]
  C0J00_06510: LytR family transcriptional regulator [K01005; EC 2.7.8.-]

The pathway described above: Teichoic acid biosynthesis - Streptococcus pluranimalium
KEGG pathway splr00552
Class: Metabolism > Glycan biosynthesis and metabolism

Teichoic acids (TAs) are a class of cell surface glycopolymers found in the cell wall of Gram-positive bacteria. They are anionic polymers consisting of glycerol phosphate (GroP) or ribitol phosphate (RboP) repeat units linked by phosphodiester bonds. There are two types of teichoic acids: wall teichoic acid (WTA), which is attached to peptidoglycan by a disaccharide linkage unit, and lipoteichoic acid (LTA), which is attached to the plasma membrane by the Glc-DAG anchor. The repat units of both WTA and LTA may further be modified by glycosyl residues and/or D-alanine esters, generating structural variations.
